Autophagy - other - Zonotrichia leucophrys gambelii (white-crowned sparrow)
KEGG pathway zle04136
Organism: Zonotrichia leucophrys gambelii (white-crowned sparrow) (Eukaryotes > Animals > Birds > Passeriformes)
Projected from a reference pathway through KEGG orthologs, so not all of it need apply to this organism.
Only part of this genome's gene assignments is listed here.
Class: Cellular Processes > Transport and catabolism

Interactions and regulation (reference wiring, genes placed by orthology)
  RPTOR binds MTOR.
  MTOR binds MLST8.
  The complex of RPTOR + MTOR + MLST8 inhibits the complex of ULK2 + ATG13 + ATG101 by phosphorylation.
  The complex of RPTOR + MTOR + MLST8 activates IGBP1.
  IGBP1 activates PPP2CB/PPP2CA.
  PPP2CB/PPP2CA inhibits the complex of ULK2 + ATG13 + ATG101 by dephosphorylation.
  ULK2 activates ATG13.
  ATG13 binds ATG101.
  PIK3C3 activates 1-Phosphatidyl-D-myo-inositol by phosphorylation.
  ATG10 activates ATG12.
  ATG5 binds ATG12.
  ATG16L1 binds the complex of ATG12 + ATG5.
  The complex of ATG16L1 + ATG12 + ATG5 indirectly activates GABARAPL1/GABARAPL2/GABARAP.
  The complex of ATG16L1 + ATG12 + ATG5 activates ATG3.
  ATG3 activates GABARAPL1/GABARAPL2/GABARAP.
  ATG4A group (ATG4A, ATG4C, ATG4B, ATG4D) activates GABARAPL1/GABARAPL2/GABARAP.
  ATG4A group inhibits the complex of GABARAPL1/GABARAPL2/GABARAP + Phosphatidylethanolamine.
  ATG7 activates ATG12 and GABARAPL1/GABARAPL2/GABARAP.

Genes
  PIK3C3 (135459461): phosphatidylinositol 3-kinase [K00914; EC 2.7.1.137]
  PPP2CB (135446897): serine\/threonine-protein phosphatase 2A catalytic subunit beta isoform [K04382; EC 3.1.3.16]
  PPP2CA (135453707): serine\/threonine-protein phosphatase 2A catalytic subunit alpha isoform [K04382; EC 3.1.3.16]
  MTOR (135456547): serine/threonine-protein kinase mTOR [K07203; EC 2.7.11.1]
  RPTOR (135455276): regulatory associated protein of mTOR [K07204]
  MLST8 (135454255): target of rapamycin complex subunit LST8 [K08266]
  ULK2 (135456014): serine/threonine-protein kinase ULK2 [K08269; EC 2.7.11.1]
  ATG13 (135448311): autophagy-related protein 13 [K08331]
  PIK3R4 (135443906): phosphoinositide-3-kinase, regulatory subunit 4 [K08333; EC 2.7.11.1]
  BECN1 (135458545): beclin [K08334]
  ATG12 (135459444): ubiquitin-like protein ATG12 [K08336]
  ATG7 (135453320): ubiquitin-like modifier-activating enzyme ATG7 [K08337]
  ATG5 (135446209): autophagy-related protein 5 [K08339]
  GABARAPL1 (135442098): GABA(A) receptor-associated protein [K08341]
  GABARAPL2 (135452610): GABA(A) receptor-associated protein [K08341]
  GABARAP (135460789): GABA(A) receptor-associated protein [K08341]
  ATG4A (135447988): cysteine protease ATG4 [K08342; EC 3.4.22.-]
  ATG4C (135451016): cysteine protease ATG4 [K08342; EC 3.4.22.-]
  ATG4B (135451466): cysteine protease ATG4 [K08342; EC 3.4.22.-]
  ATG4D (135460440): cysteine protease ATG4 [K08342; EC 3.4.22.-]
  ATG3 (135452014): ubiquitin-like-conjugating enzyme ATG3 [K08343]
  IGBP1 (135447635): immunoglobulin-binding protein 1 [K17606]
  ATG10 (135459968): ubiquitin-like-conjugating enzyme ATG10 [K17888]
  ATG16L1 (135451539): autophagy-related protein 16-1 [K17890]
  ATG2B (135448056): autophagy-related protein 2 [K17906]
  135460236: autophagy-related protein 2 [K17906]
  ATG9B (135443478): autophagy-related protein 9 [K17907]
  ATG9A (135450186): autophagy-related protein 9 [K17907]
  WIPI2 (135454373): autophagy-related protein 18 [K17908]
  WIPI1 (135455296): autophagy-related protein 18 [K17908]
  ATG101 (135459248): autophagy-related protein 101 [K19730]
